L-proline degradation into L-glutamate in Simiduia aestuariiviva

Class: Amino-acid degradation. Proteins placed by automatic annotation (unreviewed entries).

Sub-pathway: L-glutamate from L-proline
Step 2 of 2: L-glutamate gamma-semialdehyde dehydrogenase (EC 1.2.1.88); proline dehydrogenase (EC 1.5.5.2). Genes: FHS30_002149 (A0A839UQC9)
  L-glutamate 5-semialdehyde + NAD(+) + H2O = L-glutamate + NADH + 2 H(+) [RHEA:30235]
  L-proline + a quinone = (S)-1-pyrroline-5-carboxylate + a quinol + H(+) [RHEA:23784]
